A KEGG organism pathway
Organism: Enterobacter lignolyticus SCF1 (Prokaryotes > Bacteria > Enterobacteria > Pluralibacter)
Derived from the reference map by orthology, which does not show that the pathway is active here.

## Genes
- Entcl_1987: AMP-dependent synthetase and ligase [K01897; EC 6.2.1.3]
- Entcl_4163: NAD(+) diphosphatase [K03426; EC 3.6.1.22]
- Entcl_2658: isocitrate dehydrogenase, NADP-dependent [K00031; EC 1.1.1.42]
- Entcl_3773: Catalase [K03781; EC 1.11.1.6]
- Entcl_2174: Superoxide dismutase [K04564; EC 1.15.1.1]
- Entcl_4354: Manganese/iron superoxide dismutase-like protein [K04564; EC 1.15.1.1]

This pathway is Peroxisome - Enterobacter lignolyticus SCF1.
KEGG pathway esc04146
Class: Cellular Processes > Transport and catabolism
